NAD Metabolism in Desulfovibrio mexicanus DSM 13116
Subsystem of EMBL GEMs Desulfovibrio mexicanus DSM 13116, a genome-scale metabolic model of Desulfovibrio mexicanus DSM 13116. It holds 6 reactions and 3 genes.
The model file names no subsystems; reactions are grouped by the subsystem or pathway that their identifiers have in BiGG, VMH, KEGG or MetaCyc, so a group may be only a fragment of its pathway.

1. Nicotinate-mononucleotide adenylyltransferase (NADS2), EC 6.3.5.1
   ATP + Deamino-NAD+ + L-Glutamine + H2O → AMP + L-Glutamate + H+ + NAD+ + Diphosphate  (cytosol)
   Genes: WP_089274932.1

2. Nicotinamide ribonucleotide phosphohydrolase (NMNHYD), EC 3.1.3.5
   H2O + NMN → Phosphate + N Ribosylnicotinamide C11H15N2O5  (cytosol)
   Genes: WP_089273171.1

3. Purine nucleoside phosphorylase (PNP), EC 2.4.2.1
   Phosphate + N Ribosylnicotinamide C11H15N2O5 ⇌ H+ + Nicotinamide + Alpha-D-Ribose 1-phosphate  (cytosol)
   Genes: WP_089271326.1

4. Nucleotide phosphatase (NP1), EC 2.4.2.1
   H+ + Nicotinate + Alpha-D-Ribose 1-phosphate → Phosphate + Nicotinate D-ribonucleoside  (cytosol)
   Genes: WP_089271326.1

5. Nicotinate D-ribonucleotide synthase (ATP) (NICRNS), EC 2.7.1.173
   ATP + Nicotinate D-ribonucleoside → ADP + H+ + Nicotinate D-ribonucleotide  (cytosol)

6. 5'-nucleotidase (NT5C), EC 3.1.3.5
   H2O + Nicotinate D-ribonucleotide → Phosphate + Nicotinate D-ribonucleoside  (cytosol)
   Genes: WP_089273171.1

Genes: WP_089274932.1, WP_089273171.1, WP_089271326.1